Organism: Boechera stricta
Source: PlantRegMap
Method: promoter scan with the factor's binding motif, no further support

Genes with the motif in their promoter (925):
Bostr.0124s0013, Bostr.0124s0014, Bostr.0124s0062, Bostr.0124s0066, Bostr.0124s0067, Bostr.0124s0082, Bostr.0124s0110, Bostr.0124s0138, Bostr.0124s0150, Bostr.0124s0158, Bostr.0142s0003, Bostr.0556s0020, Bostr.0556s0065, Bostr.0556s0098, Bostr.0556s0104, Bostr.0556s0118, Bostr.0556s0119, Bostr.0556s0139, Bostr.0556s0154, Bostr.0556s0169, Bostr.0556s0176, Bostr.0556s0184, Bostr.0556s0197, Bostr.0556s0252, Bostr.0556s0317,
Bostr.0556s0392, Bostr.0556s0431, Bostr.0556s0592, Bostr.0556s0603, Bostr.0556s0726, Bostr.0556s0740, Bostr.0556s0787, Bostr.0568s0001, Bostr.0568s0073, Bostr.0568s0108, Bostr.0568s0131, Bostr.0568s0132, Bostr.0568s0166, Bostr.0568s0182, Bostr.0568s0199, Bostr.0568s0277, Bostr.0568s0295, Bostr.0568s0297, Bostr.0568s0302, Bostr.0568s0349, Bostr.0568s0359, Bostr.0568s0364, Bostr.0568s0370, Bostr.0568s0383, Bostr.0568s0453,
Bostr.0568s0472, Bostr.0568s0474, Bostr.0568s0507, Bostr.0568s0508, Bostr.0568s0518, Bostr.0568s0573, Bostr.0568s0576, Bostr.0597s0015, Bostr.0597s0072, Bostr.0597s0075, Bostr.0597s0078, Bostr.0597s0114, Bostr.0597s0119, Bostr.0597s0126, Bostr.0597s0146, Bostr.0597s0176, Bostr.0597s0209, Bostr.0697s0064, Bostr.0697s0140, Bostr.10040s0098, Bostr.10040s0130, Bostr.10040s0238, Bostr.10040s0249, Bostr.10040s0255, Bostr.10040s0273,
Bostr.10040s0284, Bostr.10040s0298, Bostr.10040s0308, Bostr.10064s0006, Bostr.10089s0006, Bostr.10089s0024, Bostr.10180s0006, Bostr.10199s0011, Bostr.10199s0040, Bostr.10199s0159, Bostr.10273s0017, Bostr.10273s0060, Bostr.10273s0072, Bostr.10273s0090, Bostr.10273s0103, Bostr.10273s0137, Bostr.10273s0138, Bostr.10273s0152, Bostr.10273s0175, Bostr.10273s0205, Bostr.10273s0206, Bostr.10273s0207, Bostr.10273s0264, Bostr.10273s0313, Bostr.10273s0390,
Bostr.10273s0424, Bostr.10273s0458, Bostr.10273s0467, Bostr.1040s0011, Bostr.1040s0055, Bostr.1040s0076, Bostr.10479s0001, Bostr.10689s0027, Bostr.10689s0076, Bostr.10689s0093, Bostr.10689s0098, Bostr.10689s0120, Bostr.10689s0134, Bostr.11488s0001, Bostr.11488s0006, Bostr.11585s0001, Bostr.11774s0005, Bostr.11793s0061, Bostr.11793s0066, Bostr.11928s0001, Bostr.12302s0043, Bostr.12302s0053, Bostr.12302s0070, Bostr.12302s0090, Bostr.12302s0114,
Bostr.12302s0115, Bostr.12302s0152, Bostr.12302s0154, Bostr.12302s0165, Bostr.12587s0002, Bostr.12659s0006, Bostr.12659s0028, Bostr.12659s0071, Bostr.12659s0072, Bostr.12659s0073, Bostr.12659s0129, Bostr.12659s0152, Bostr.12659s0239, Bostr.12659s0292, Bostr.12659s0332, Bostr.12659s0373, Bostr.12722s0002, Bostr.12722s0026, Bostr.12938s0001, Bostr.13083s0005, Bostr.13083s0039, Bostr.13083s0056, Bostr.13129s0019, Bostr.13129s0022, Bostr.13129s0057,
Bostr.13129s0058, Bostr.13129s0061, Bostr.13129s0074, Bostr.13129s0075, Bostr.13129s0132, Bostr.13129s0135, Bostr.13129s0136, Bostr.13129s0137, Bostr.13129s0157, Bostr.13129s0257, Bostr.13129s0320, Bostr.13129s0322, Bostr.13129s0356, Bostr.13129s0368, Bostr.13129s0400, Bostr.13129s0472, Bostr.13129s0507, Bostr.13158s0004, Bostr.13158s0019, Bostr.13158s0027, Bostr.13158s0089, Bostr.13158s0146, Bostr.13158s0155, Bostr.13158s0224, Bostr.13158s0234,
Bostr.13158s0268, Bostr.13158s0287, Bostr.13158s0350, Bostr.13158s0361, Bostr.13175s0016, Bostr.13175s0021, Bostr.13175s0072, Bostr.13175s0090, Bostr.13208s0028, Bostr.13208s0044, Bostr.13208s0047, Bostr.13404s0028, Bostr.13404s0081, Bostr.13671s0001, Bostr.13671s0003, Bostr.13671s0104, Bostr.13671s0176, Bostr.13671s0182, Bostr.13671s0183, Bostr.13671s0206, Bostr.13671s0246, Bostr.13671s0265, Bostr.13671s0295, Bostr.13671s0302, Bostr.13671s0305,
Bostr.13671s0316, Bostr.13671s0342, Bostr.13671s0343, Bostr.13671s0344, Bostr.13671s0346, Bostr.13671s0349, Bostr.13671s0352, Bostr.13671s0363, Bostr.13671s0368, Bostr.13671s0376, Bostr.13839s0002, Bostr.14018s0001, Bostr.14419s0002, Bostr.14419s0005, Bostr.14419s0070, Bostr.14419s0078, Bostr.14477s0001, Bostr.14547s0005, Bostr.14547s0006, Bostr.14547s0023, Bostr.1460s0040, Bostr.1460s0049, Bostr.1460s0060, Bostr.1460s0110, Bostr.1460s0157,
Bostr.1460s0171, Bostr.1460s0178, Bostr.14612s0001, Bostr.15654s0010, Bostr.15654s0011, Bostr.15654s0012, Bostr.15654s0016, Bostr.15654s0017, Bostr.15654s0018, Bostr.15654s0062, Bostr.15654s0096, Bostr.15697s0037, Bostr.15697s0061, Bostr.15697s0068, Bostr.15697s0098, Bostr.15697s0113, Bostr.15697s0179, Bostr.15697s0182, Bostr.15697s0199, Bostr.15697s0211, Bostr.15697s0243, Bostr.15697s0260, Bostr.15697s0266, Bostr.15697s0312, Bostr.15697s0432,
Bostr.15697s0437, Bostr.15774s0002, Bostr.15774s0126, Bostr.15774s0163, Bostr.15774s0183, Bostr.15774s0198, Bostr.15774s0205, Bostr.15774s0279, Bostr.15774s0280, Bostr.15774s0331, Bostr.16335s0072, Bostr.16335s0080, Bostr.16620s0001, Bostr.17584s0003, Bostr.17584s0004, Bostr.17584s0021, Bostr.17584s0022, Bostr.17584s0023, Bostr.1774s0007, Bostr.1774s0010, Bostr.1774s0017, Bostr.1774s0027, Bostr.17775s0005, Bostr.17775s0027, Bostr.17775s0029,
Bostr.17775s0032, Bostr.18308s0001, Bostr.18351s0017, Bostr.18351s0033, Bostr.18351s0055, Bostr.18351s0139, Bostr.18351s0262, Bostr.18351s0308, Bostr.18351s0379, Bostr.18351s0386, Bostr.18351s0387, Bostr.18351s0391, Bostr.18351s0437, Bostr.18473s0093, Bostr.18473s0138, Bostr.18473s0206, Bostr.18473s0217, Bostr.18473s0238, Bostr.18473s0304, Bostr.18473s0322, Bostr.18473s0332, Bostr.18473s0334, Bostr.18606s0001, Bostr.18975s0001, Bostr.19046s0035,
Bostr.19046s0043, Bostr.19046s0044, Bostr.19046s0064, Bostr.19046s0075, Bostr.19046s0076, Bostr.19046s0093, Bostr.19046s0094, Bostr.19046s0095, Bostr.19046s0096, Bostr.19236s0001, Bostr.19412s0001, Bostr.19412s0005, Bostr.19416s0004, Bostr.19424s0043, Bostr.19424s0045, Bostr.19424s0139, Bostr.19424s0154, Bostr.19424s0223, Bostr.19424s0224, Bostr.19424s0254, Bostr.19424s0311, Bostr.19424s0359, Bostr.19424s0386, Bostr.19424s0424, Bostr.19424s0471,
Bostr.19424s0494, Bostr.19424s0542, Bostr.19424s0544, Bostr.19424s0545, Bostr.19424s0650, Bostr.19424s0786, Bostr.19424s0800, Bostr.19424s0801, Bostr.19424s0853, Bostr.19424s0921, Bostr.19424s0926, Bostr.19424s0927, Bostr.19424s0932, Bostr.19424s0954, Bostr.19424s1012, Bostr.19424s1061, Bostr.19424s1076, Bostr.19424s1077, Bostr.19424s1092, Bostr.19424s1124, Bostr.20055s0001, Bostr.20129s0004, Bostr.20129s0036, Bostr.20129s0037, Bostr.20129s0075,
Bostr.20129s0169, Bostr.20129s0182, Bostr.20129s0212, Bostr.20129s0226, Bostr.20129s0235, Bostr.20129s0268, Bostr.20129s0337, Bostr.20129s0355, Bostr.20129s0358, Bostr.20129s0389, Bostr.20129s0415, Bostr.20129s0455, Bostr.20129s0535, Bostr.2021s0003, Bostr.2021s0014, Bostr.2021s0054, Bostr.2021s0057, Bostr.2021s0066, Bostr.2021s0094, Bostr.20505s0014, Bostr.20505s0039, Bostr.20505s0052, Bostr.20505s0088, Bostr.20505s0140, Bostr.20505s0141,
Bostr.20505s0157, Bostr.20505s0175, Bostr.20505s0181, Bostr.20821s0001, Bostr.20903s0074, Bostr.20903s0183, Bostr.20903s0192, Bostr.20910s0012, Bostr.21132s0013, Bostr.21132s0015, Bostr.21132s0017, Bostr.2128s0023, Bostr.2128s0056, Bostr.2128s0069, Bostr.2128s0081, Bostr.2128s0154, Bostr.2128s0167, Bostr.2128s0174, Bostr.21524s0002, Bostr.21554s0009, Bostr.21554s0013, Bostr.21554s0014, Bostr.21554s0017, Bostr.21554s0018, Bostr.2199s0032,
Bostr.22000s0001, Bostr.22157s0005, Bostr.22157s0062, Bostr.22157s0063, Bostr.22157s0064, Bostr.22157s0065, Bostr.22252s0075, Bostr.22252s0077, Bostr.22252s0123, Bostr.22252s0191, Bostr.22252s0248, Bostr.22252s0281, Bostr.22252s0282, Bostr.22252s0306, Bostr.22252s0322, Bostr.22252s0342, Bostr.22495s0006, Bostr.22495s0009, Bostr.22539s0003, Bostr.22598s0003, Bostr.23794s0009, Bostr.23794s0016, Bostr.23794s0062, Bostr.23794s0078, Bostr.23794s0127,
Bostr.23794s0178, Bostr.23794s0184, Bostr.23794s0214, Bostr.23794s0224, Bostr.23794s0282, Bostr.23794s0380, Bostr.23794s0499, Bostr.23794s0557, Bostr.23794s0623, Bostr.23794s0644, Bostr.23794s0671, Bostr.23794s0688, Bostr.23794s0719, Bostr.23794s0772, Bostr.23794s0845, Bostr.2392s0058, Bostr.23997s0010, Bostr.24399s0026, Bostr.24399s0050, Bostr.24399s0061, Bostr.24399s0073, Bostr.24399s0077, Bostr.24513s0037, Bostr.24513s0046, Bostr.24513s0063,
Bostr.24513s0145, Bostr.24513s0148, Bostr.24513s0211, Bostr.24976s0001, Bostr.25004s0001, Bostr.25004s0002, Bostr.25219s0118, Bostr.25219s0156, Bostr.25219s0157, Bostr.25219s0245, Bostr.25219s0262, Bostr.25219s0299, Bostr.25219s0319, Bostr.25219s0417, Bostr.25219s0433, Bostr.25219s0483, Bostr.25371s0001, Bostr.25375s0018, Bostr.25375s0026, Bostr.25463s0030, Bostr.25463s0043, Bostr.25463s0053, Bostr.25463s0076, Bostr.25463s0085, Bostr.25463s0111,
Bostr.25463s0133, Bostr.25463s0175, Bostr.25463s0199, Bostr.25463s0234, Bostr.25463s0243, Bostr.25463s0317, Bostr.25463s0353, Bostr.25463s0354, Bostr.25463s0359, Bostr.25463s0375, Bostr.25494s0031, Bostr.25542s0076, Bostr.25542s0121, Bostr.25542s0145, Bostr.25542s0163, Bostr.25542s0170, Bostr.25542s0191, Bostr.25570s0002, Bostr.2570s0004, Bostr.2570s0015, Bostr.2570s0055, Bostr.2570s0064, Bostr.2570s0067, Bostr.2570s0075, Bostr.2570s0188,
Bostr.2570s0201, Bostr.2570s0206, Bostr.2570s0207, Bostr.2570s0220, Bostr.2570s0231, Bostr.25993s0029, Bostr.25993s0045, Bostr.25993s0063, Bostr.25993s0064, Bostr.25993s0076, Bostr.25993s0083, Bostr.25993s0136, Bostr.25993s0225, Bostr.25993s0228, Bostr.25993s0230, Bostr.25993s0277, Bostr.25993s0284, Bostr.25993s0302, Bostr.25993s0352, Bostr.25993s0369, Bostr.25993s0382, Bostr.25993s0411, Bostr.25993s0422, Bostr.25993s0461, Bostr.25993s0556,
Bostr.2618s0035, Bostr.2618s0043, Bostr.2618s0044, Bostr.26326s0010, Bostr.26326s0021, Bostr.26326s0036, Bostr.26326s0101, Bostr.26326s0102, Bostr.26326s0112, Bostr.26326s0118, Bostr.26326s0125, Bostr.26326s0139, Bostr.26326s0144, Bostr.26326s0152, Bostr.26326s0156, Bostr.26326s0175, Bostr.26527s0006, Bostr.26527s0185, Bostr.26527s0191, Bostr.26527s0263, Bostr.26527s0296, Bostr.26527s0302, Bostr.26527s0310, Bostr.26527s0312, Bostr.26527s0344,
Bostr.26527s0386, Bostr.26527s0397, Bostr.26527s0408, Bostr.26527s0418, Bostr.26527s0453, Bostr.26675s0004, Bostr.26675s0041, Bostr.26675s0046, Bostr.26675s0065, Bostr.26675s0069, Bostr.26675s0070, Bostr.26675s0084, Bostr.26675s0141, Bostr.26675s0177, Bostr.26675s0237, Bostr.26675s0249, Bostr.26675s0318, Bostr.26675s0329, Bostr.26675s0345, Bostr.26675s0372, Bostr.26675s0379, Bostr.26675s0396, Bostr.26675s0401, Bostr.26675s0433, Bostr.26689s0001,
Bostr.26833s0015, Bostr.26833s0048, Bostr.26833s0126, Bostr.26833s0166, Bostr.26833s0217, Bostr.26833s0231, Bostr.26833s0232, Bostr.26833s0240, Bostr.26833s0257, Bostr.26833s0289, Bostr.26833s0371, Bostr.26833s0407, Bostr.26833s0416, Bostr.26833s0468, Bostr.26833s0570, Bostr.26833s0637, Bostr.26833s0753, Bostr.26833s0757, Bostr.26833s0800, Bostr.26833s0817, Bostr.26833s0820, Bostr.26833s0839, Bostr.26833s0859, Bostr.26833s0942, Bostr.26833s0943,
Bostr.26833s0950, Bostr.26833s0951, Bostr.26833s0974, Bostr.26959s0128, Bostr.26959s0192, Bostr.26959s0196, Bostr.26959s0238, Bostr.26959s0239, Bostr.26959s0247, Bostr.26959s0306, Bostr.26959s0318, Bostr.26959s0370, Bostr.26959s0381, Bostr.26959s0382, Bostr.26959s0395, Bostr.27299s0001, Bostr.27895s0035, Bostr.27895s0057, Bostr.27895s0059, Bostr.27895s0080, Bostr.27895s0109, Bostr.27895s0147, Bostr.27895s0148, Bostr.27895s0149, Bostr.27895s0151,
Bostr.27895s0152, Bostr.27991s0012, Bostr.27991s0024, Bostr.27991s0028, Bostr.27991s0035, Bostr.27991s0111, Bostr.27991s0161, Bostr.27991s0196, Bostr.27991s0211, Bostr.27991s0217, Bostr.28243s0005, Bostr.28243s0013, Bostr.28243s0014, Bostr.28243s0029, Bostr.28243s0041, Bostr.28243s0068, Bostr.28625s0003, Bostr.28625s0004, Bostr.28625s0109, Bostr.28625s0119, Bostr.28625s0128, Bostr.28625s0131, Bostr.28625s0259, Bostr.28794s0008, Bostr.28794s0031,
Bostr.28830s0002, Bostr.29027s0002, Bostr.2902s0106, Bostr.2902s0200, Bostr.2902s0223, Bostr.2902s0236, Bostr.2902s0290, Bostr.2902s0296, Bostr.2902s0336, Bostr.29044s0090, Bostr.29223s0005, Bostr.29223s0031, Bostr.29223s0056, Bostr.29223s0163, Bostr.29223s0164, Bostr.29223s0177, Bostr.29246s0047, Bostr.29257s0001, Bostr.29505s0031, Bostr.29514s0015, Bostr.29514s0018, Bostr.29514s0020, Bostr.29514s0026, Bostr.29514s0047, Bostr.29514s0048,
Bostr.29514s0049, Bostr.29827s0034, Bostr.29827s0049, Bostr.29827s0054, Bostr.29827s0091, Bostr.29827s0094, Bostr.29827s0127, Bostr.29827s0151, Bostr.29827s0166, Bostr.29827s0180, Bostr.29827s0207, Bostr.29827s0208, Bostr.29827s0239, Bostr.29827s0245, Bostr.2983s0110, Bostr.2983s0125, Bostr.2983s0177, Bostr.2983s0184, Bostr.2983s0223, Bostr.29981s0002, Bostr.30057s0005, Bostr.30057s0025, Bostr.30057s0044, Bostr.30057s0071, Bostr.30057s0080,
Bostr.30057s0082, Bostr.30057s0093, Bostr.30222s0001, Bostr.30275s0018, Bostr.30275s0056, Bostr.30275s0069, Bostr.30275s0098, Bostr.30275s0127, Bostr.30275s0132, Bostr.30275s0174, Bostr.30275s0196, Bostr.30275s0209, Bostr.30275s0231, Bostr.30275s0288, Bostr.30275s0301, Bostr.30275s0348, Bostr.30275s0373, Bostr.30275s0447, Bostr.30275s0469, Bostr.30275s0470, Bostr.30275s0471, Bostr.30287s0001, Bostr.3127s0002, Bostr.3148s0001, Bostr.3148s0124,
Bostr.3148s0125, Bostr.3148s0201, Bostr.3148s0216, Bostr.3148s0246, Bostr.3148s0271, Bostr.3148s0274, Bostr.3279s0017, Bostr.3279s0037, Bostr.3288s0138, Bostr.3288s0147, Bostr.3288s0159, Bostr.3288s0183, Bostr.3359s0070, Bostr.3359s0081, Bostr.3359s0097, Bostr.3359s0111, Bostr.3359s0146, Bostr.3359s0147, Bostr.3359s0164, Bostr.3359s0165, Bostr.3359s0179, Bostr.3359s0180, Bostr.3640s0009, Bostr.3640s0163, Bostr.3751s0020,
Bostr.3751s0031, Bostr.3877s0007, Bostr.3877s0051, Bostr.3877s0060, Bostr.4485s0001, Bostr.4824s0014, Bostr.4825s0002, Bostr.5022s0024, Bostr.5022s0106, Bostr.5252s0001, Bostr.5325s0019, Bostr.5325s0043, Bostr.5325s0063, Bostr.5325s0104, Bostr.5325s0113, Bostr.5325s0114, Bostr.5325s0146, Bostr.5763s0053, Bostr.6128s0002, Bostr.6153s0001, Bostr.6192s0009, Bostr.6251s0004, Bostr.6251s0052, Bostr.6251s0099, Bostr.6251s0100,
Bostr.6251s0118, Bostr.6251s0142, Bostr.6251s0162, Bostr.6251s0168, Bostr.6300s0001, Bostr.6758s0046, Bostr.6758s0083, Bostr.6773s0006, Bostr.6773s0007, Bostr.6864s0004, Bostr.6864s0005, Bostr.6864s0008, Bostr.6864s0010, Bostr.6864s0015, Bostr.6864s0018, Bostr.6864s0052, Bostr.6864s0107, Bostr.6864s0144, Bostr.6864s0147, Bostr.6864s0148, Bostr.6864s0158, Bostr.6864s0217, Bostr.6864s0228, Bostr.6864s0289, Bostr.7128s0003,
Bostr.7128s0062, Bostr.7128s0099, Bostr.7128s0111, Bostr.7128s0113, Bostr.7128s0114, Bostr.7128s0138, Bostr.7128s0157, Bostr.7128s0164, Bostr.7128s0187, Bostr.7128s0193, Bostr.7128s0225, Bostr.7128s0315, Bostr.7128s0328, Bostr.7128s0331, Bostr.7128s0337, Bostr.7128s0345, Bostr.7128s0365, Bostr.7128s0380, Bostr.7128s0383, Bostr.7128s0394, Bostr.7128s0395, Bostr.7128s0413, Bostr.7128s0437, Bostr.7128s0476, Bostr.7128s0496,
Bostr.7128s0508, Bostr.7128s0514, Bostr.7128s0543, Bostr.7128s0551, Bostr.7128s0553, Bostr.7128s0557, Bostr.7128s0567, Bostr.7128s0590, Bostr.7128s0618, Bostr.7128s0638, Bostr.7128s0647, Bostr.7182s0001, Bostr.7200s0002, Bostr.7200s0012, Bostr.7200s0029, Bostr.7200s0033, Bostr.7200s0062, Bostr.7200s0117, Bostr.7200s0185, Bostr.7305s0038, Bostr.7365s0047, Bostr.7365s0063, Bostr.7522s0001, Bostr.7867s0029, Bostr.7867s0103,
Bostr.7867s0129, Bostr.7867s0152, Bostr.7867s0199, Bostr.7867s0289, Bostr.7867s0299, Bostr.7867s0307, Bostr.7867s0366, Bostr.7867s0380, Bostr.7867s0387, Bostr.7867s0476, Bostr.7867s0602, Bostr.7867s0609, Bostr.7867s0616, Bostr.7867s0633, Bostr.7867s0653, Bostr.7867s0680, Bostr.7867s0786, Bostr.7867s0792, Bostr.7867s0794, Bostr.7867s0795, Bostr.7867s0814, Bostr.7867s0818, Bostr.7867s0844, Bostr.7867s0966, Bostr.7867s0981,
Bostr.7867s1012, Bostr.7867s1028, Bostr.7867s1029, Bostr.7867s1034, Bostr.7867s1093, Bostr.7867s1150, Bostr.7867s1260, Bostr.7867s1376, Bostr.7867s1378, Bostr.7867s1394, Bostr.7867s1406, Bostr.7867s1415, Bostr.7867s1445, Bostr.7867s1456, Bostr.7867s1522, Bostr.7867s1523, Bostr.7867s1524, Bostr.7867s1528, Bostr.7867s1563, Bostr.7867s1564, Bostr.7867s1600, Bostr.7903s0005, Bostr.7903s0038, Bostr.7903s0039, Bostr.7903s0055,
Bostr.7903s0062, Bostr.7903s0063, Bostr.7903s0081, Bostr.7903s0085, Bostr.7903s0089, Bostr.7903s0096, Bostr.7903s0098, Bostr.7903s0131, Bostr.8169s0003, Bostr.8169s0018, Bostr.8169s0020, Bostr.8169s0052, Bostr.8819s0105, Bostr.8819s0130, Bostr.9345s0012, Bostr.9345s0038, Bostr.9345s0063, Bostr.9600s0010, Bostr.9600s0048, Bostr.9638s0007, Bostr.9638s0034, Bostr.9638s0103, Bostr.9638s0107, Bostr.9638s0111, Bostr.9928s0006

Regulon: Bostr.30275s0134 targets
